Protein pupylation in Nesterenkonia aurantiaca

Class: Protein modification. Proteins placed by automatic annotation (unreviewed entries).

Other members. Genes: pafA (EV640_11027, A0A4R7FX49)
